Adenosylcobalamin biosynthesis in Velocimicrobium porci

Class: Cofactor biosynthesis. Proteins placed by automatic annotation (unreviewed entries).

Sub-pathway: cob(II)yrinate a,c-diamide from sirohydrochlorin (anaerobic route)
Step 6 of 10: cobalt-precorrin-5B (C(1))-methyltransferase (EC 2.1.1.195). Genes: cbiD (FYJ58_01205, A0A6L5XVT6)
  Co-precorrin-5B + S-adenosyl-L-methionine = Co-precorrin-6A + S-adenosyl-L-homocysteine [RHEA:26285]
Step 10 of 10: cobyrinate a,c-diamide synthase (glutamine-hydrolyzing) (EC 6.3.5.11). Genes: cbiA (FYJ58_01175, A0A6L5XUN1)
  cob(II)yrinate + 2 L-glutamine + 2 ATP + 2 H2O = cob(II)yrinate a,c diamide + 2 L-glutamate + 2 ADP + 2 phosphate + 2 H(+) [RHEA:26289]

Sub-pathway: adenosylcobalamin from cob(II)yrinate a,c-diamide
Step 5 of 7: adenosylcobinamide-phosphate guanylyltransferase (EC 2.7.7.62); adenosylcobinamide kinase (EC 2.7.1.156). Genes: FYJ58_01105 (A0A6L5XUU9)
  adenosylcob(III)inamide phosphate + GTP + H(+) = adenosylcob(III)inamide-GDP + diphosphate [RHEA:22712]
  adenosylcob(III)inamide + ATP = adenosylcob(III)inamide phosphate + ADP + H(+) [RHEA:15769]
  adenosylcob(III)inamide + GTP = adenosylcob(III)inamide phosphate + GDP + H(+) [RHEA:15765]
Step 7 of 7: adenosylcobinamide-GDP ribazoletransferase (EC 2.7.8.26). Genes: cobS (FYJ58_01100, A0A6L5XVS1)
  alpha-ribazole + adenosylcob(III)inamide-GDP = adenosylcob(III)alamin + GMP + H(+) [RHEA:16049]
  alpha-ribazole 5'-phosphate + adenosylcob(III)inamide-GDP = adenosylcob(III)alamin 5'-phosphate + GMP + H(+) [RHEA:23560]

Not placed at a step:
Other members. Genes: FYJ58_01095 (A0A6L5XUJ9), cobI (FYJ58_01200, A0A6L5XUL8), cobK (FYJ58_01180, A0A6L5XUM7), cobD (FYJ58_01170, A0A6L5XV56), cobQ (FYJ58_01090, A0A6L5XV61), cbiM (FYJ58_01135, A0A6L5XVH8), cobJ (FYJ58_01185, A0A6L5XVI6), FYJ58_01085 (A0A6L5XVV9), cbiN (FYJ58_01140, A0A6L5XVW9)
